Organism: Avicennia marina
Source: MapMan bin assignment (PLAZA 5.0)

Subunit a (4):
MSTRG.21152, MSTRG.17857, MSTRG.27682, MSTRG.1234

Subunit c (10):
MSTRG.11107, MSTRG.1219, MSTRG.16855, MSTRG.22325, MSTRG.22716, MSTRG.24261, MSTRG.25221, MSTRG.27674, MSTRG.5425, MSTRG.9444

Subunit d (2):
MSTRG.15485, MSTRG.3317

Subunit e (1):
MSTRG.13004

MapMan bin: Solute transport > primary active transport > V-type ATPase complex > membrane V0 subcomplex
Identifier: 24.1.1.1
Parent bin: Solute transport > primary active transport > V-type ATPase complex
Child terms with annotated genes: Solute transport > primary active transport > V-type ATPase complex > membrane V0 subcomplex > subunit a (4); Solute transport > primary active transport > V-type ATPase complex > membrane V0 subcomplex > subunit c (10); Solute transport > primary active transport > V-type ATPase complex > membrane V0 subcomplex > subunit d (2); Solute transport > primary active transport > V-type ATPase complex > membrane V0 subcomplex > subunit e (1)
